Organism: Saccharum spontaneum
Source: MapMan bin assignment (PLAZA 5.0)

Genes assigned to this bin (4):
Sspon.03G0017390-2B, Sspon.03G0017390-3C, Sspon.03G0017390-4D, Sspon.03G0017390-1A

MapMan bin: RNA processing > pre-mRNA splicing > U6-associated LSm accessory ribonucleoprotein complex > component LSm4
Identifier: 16.2.3.4
Parent bin: RNA processing > pre-mRNA splicing > U6-associated LSm accessory ribonucleoprotein complex
